A KEGG organism pathway
Organism: Eleginops maclovinus (Patagonian blennie) (Eukaryotes > Animals > Fishes > other Teleostei)
The steps and any description are KEGG's general ones. This genome's genes are matched to them by orthology.

## Reactions
* L-Selenocysteine => L-Alanine + Hydrogen selenide. L-Selenocysteine + Reduced acceptor <=> Hydrogen selenide + L-Alanine + Acceptor (R03599, EC 4.4.1.16). Catalysed by selenocysteine lyase: scly (134869862).
* Hydrogen selenide => Selenophosphoric acid. ATP + Hydrogen selenide + H2O <=> AMP + Selenophosphoric acid + Orthophosphate (R03595, EC 2.7.9.3). Catalysed by selenide, water dikinase: sephs3 (134865447), sephs1 (134875617).
* O-Phosphoseryl-tRNA(Sec) + Selenophosphoric acid => L-Selenocysteinyl-tRNA(Sec). O-Phosphoseryl-tRNA(Sec) + Selenophosphoric acid + H2O <=> L-Selenocysteinyl-tRNA(Sec) + 2 Orthophosphate (R08224, EC 2.9.1.2). Catalysed by O-phospho-L-seryl-tRNASec:L-selenocysteinyl-tRNA synthase: sepsecs (134876113).
* Selenate => Adenylyl selenate. ATP + Selenate <=> Diphosphate + Adenylyl selenate (R04929, EC 2.7.7.4). Catalysed by 3'-phosphoadenosine 5'-phosphosulfate synthase: 134858535, papss1 (134864963).
* Se-Methyl-L-selenocysteine => Methaneselenol. Se-Methyl-L-selenocysteine + H2O <=> Pyruvate + Ammonia + Methaneselenol (R09366, EC 4.4.1.1, 4.4.1.13). Catalysed by kynurenine---oxoglutarate transaminase / cysteine-S-conjugate beta-lyase / glutamine---phenylpyruvate transaminase: kyat1 (134868268), 134869722, 134870066; cystathionine gamma-lyase: 134869280.
* Se-Methyl-L-selenocysteine => Methylselenopyruvate. Se-Methyl-L-selenocysteine + 4-Methylthio-2-oxobutanoic acid <=> Methylselenopyruvate + L-Methionine (R09373, EC 2.6.1.-). Catalysed by kynurenine---oxoglutarate transaminase / cysteine-S-conjugate beta-lyase / glutamine---phenylpyruvate transaminase: kyat1, 134869722, 134870066.
* L-Selenocystathionine => Selenohomocysteine. L-Selenocystathionine + H2O <=> Selenohomocysteine + Ammonia + Pyruvate (R04941, EC 4.4.1.13). Catalysed by kynurenine---oxoglutarate transaminase / cysteine-S-conjugate beta-lyase / glutamine---phenylpyruvate transaminase: kyat1, 134869722, 134870066.
* Selenohomocysteine => L-Selenomethionine. Selenohomocysteine + 5-Methyltetrahydropteroyltri-L-glutamate <=> L-Selenomethionine + Tetrahydropteroyltri-L-glutamate (R09365, EC 2.1.1.13). Catalysed by 5-methyltetrahydrofolate--homocysteine methyltransferase: mtr (134871372).
* L-Selenomethionine => Methaneselenol. L-Selenomethionine + H2O <=> Methaneselenol + Ammonia + 2-Oxobutanoate (R04770, EC 4.4.1.1). Catalysed by cystathionine gamma-lyase: 134869280.
* L-Selenomethionine => Selenomethionyl-tRNA(Met). ATP + L-Selenomethionine + tRNA(Met) <=> AMP + Diphosphate + Selenomethionyl-tRNA(Met) (R04773, EC 6.1.1.10). Catalysed by methionyl-tRNA synthetase: mars2 (134859766), mars1 (134883060).
* Selenite => Hydrogen selenide. Hydrogen selenide + 3 NADP+ + 3 H2O <=> Selenite + 3 NADPH + 5 H+ (R03596, EC 1.8.1.9). Catalysed by thioredoxin reductase (NADPH): txnrd2.2 (134874208), 134879562, txnrd3 (134882857).
* L-Seryl-tRNA(Sec) => O-Phosphoseryl-tRNA(Sec). L-Seryl-tRNA(Sec) + ATP <=> O-Phosphoseryl-tRNA(Sec) + ADP (R08223, EC 2.7.1.164). Catalysed by O-phosphoseryl-tRNA(Sec) kinase: pstk (134870556).
* Methylselenic acid => Methaneselenol. 2 NADPH + 2 H+ + Methylselenic acid <=> 2 NADP+ + 2 H2O + Methaneselenol (R09372, EC 1.8.1.9). Catalysed by thioredoxin reductase (NADPH): txnrd2.2, 134879562, txnrd3.

The pathway described above: Selenocompound metabolism - Eleginops maclovinus (Patagonian blennie)
KEGG pathway emac00450
Class: Metabolism > Metabolism of other amino acids
